Lysine metabolism in Brevibacillus brevis FJAT 0809 GLX
Subsystem of AGORA2 Brevibacillus brevis FJAT 0809 GLX, a genome-scale metabolic model of Brevibacillus brevis FJAT 0809 GLX, version 2.01. It holds 16 reactions and 30 genes.

reaction | equation | compartment | EC | gene rule | PMID
3ABUTCOAL: 3-aminobutyryl-CoA ammonia-lyase | L-3-Aminobutyryl-CoA + H+ => crotonoyl-CoA(4-) + Ammonium | cytosol | 4.3.1.14 | WP_016739793.1 or WP_016740087.1 | -
ACCOALYS2: Lysine biosynthesis AAA pathway 2/AcetylCoA to Lysine | N2-Acetyl-L-aminoadipyl-delta-phosphate + NADPH => N2-Acetyl-L-aminoadipate semialdehyde + NADP+ + phosphate | cytosol | - | MYS_RS0127320 or WP_016743360.1 | -
CELYSOR: N2-(D-1-carboxylethyl)-L-lysine:NADP+ oxidoreductase (L-lysine-forming) | H2O + Lysopine + NADP+ <=> H+ + L-lysine + NADPH + Pyruvate | cytosol | - | WP_016742768.1 or WP_016742930.1 or MYS_RS0124750 or MYS_RS0123640 | -
LYSAM: Lysine 2,3-aminomutase (EC 5.4.3.2) | L-lysine <=> (3S)-3,6-Diaminohexanoate | cytosol | 5.4.3.2 | WP_016743540.1 or WP_016740153.1 or MYS_RS0108545 | -
LYSDC: lysine decarboxylase | H+ + L-lysine => 1,5-Diaminopentane + CO2 | cytosol | 4.1.1.18 | WP_026134151.1 or MYS_RS0118285 or WP_016740676.1 or MYS_RS0111570 | -
LYSOR: L-lysine:oxygen 6-oxidoreductase (deaminating) | H2O + L-lysine + O2 => L-allysine + Hydrogen peroxide + Ammonium | cytosol | - | MYS_RS0115745 | -
4HTHDS: 4-hydroxy-tetrahydrodipicolinate synthase | L-Aspartate 4-semialdehyde + Pyruvate <=> 4-hydroxy-tetrahydrodipicolinate + H2O + H+ | cytosol | - | 1129895.3.5399.peg | -
4HTHDR: 4-hydroxy-tetrahydrodipicolinate reductase | 4-hydroxy-tetrahydrodipicolinate + H+ + NADH <=> H2O + NAD+ + 2,3,4,5-Tetrahydrodipicolinate | cytosol | - | 1129895.3.1561.peg | -
26DAPLLATi: L,L-diaminopimelate aminotransferase (irreversible) | L-glutamate + H2O + H+ + 2,3,4,5-Tetrahydrodipicolinate => LL-2,6-Diaminoheptanedioate + 2-Oxoglutarate | cytosol | - | 1129895.3.2268.peg | -
DAPE: diaminopimelate epimerase | LL-2,6-Diaminoheptanedioate <=> meso-2,6-Diaminoheptanedioate | cytosol | 5.1.1.7 | MYS_RS0119955 or WP_016742143.1 or WP_016742657.1 or MYS_RS0123020 | -
DAPDC: diaminopimelate decarboxylase | meso-2,6-Diaminoheptanedioate + H+ => CO2 + L-lysine | cytosol | 4.1.1.20 | 1129895.3.3380_21.peg | -
ACEDIPIT: Acetyl-L,L-diaminopimelate aminotransferase | 2-Oxoglutarate + N6-Acetyl-LL-2,6-diaminoheptanedioate <=> N Acetyl L 2 amino 6 oxopimelate + L-glutamate | cytosol | 2.6.1.- | 1129895.3.2270.peg | -
SDPTA: succinyldiaminopimelate transaminase | 2-Oxoglutarate + N-Succinyl-LL-2,6-diaminoheptanedioate <=> L-glutamate + N-Succinyl-2-L-amino-6-oxoheptanedioate | cytosol | 2.6.1.17 | 1129895.3.2269_8.peg | -
DAHAM: D-2,6-Diaminohexanoic acid 5,6-aminomutase | D-lysine <=> 2,5-Diaminohexanoate | cytosol | - | WP_016742766.1 | -
DAPDAi: N-acetyl-L,L-diaminopimelate deacetylase irreversible | H2O + N6-Acetyl-LL-2,6-diaminoheptanedioate => LL-2,6-Diaminoheptanedioate + Acetate | cytosol | - | 1129895.3.3927_17.peg or 1129895.3.4534_17.peg | -
DLYSAT: D-Lysine:2-oxocarboxylate aminotransferase | 2-Oxocarboxylate + D-lysine <=> 6-amino-2-oxohexanoic acid + D-Amino acid + H+ | cytosol | - | WP_016739883.1 | -